Arginine biosynthesis - Halotia branconii
KEGG pathway hbq00220
Organism: Halotia branconii (Prokaryotes > Bacteria > Cyanobacteriota > Halotia)
Projected from a reference pathway through KEGG orthologs, so not all of it need apply to this organism.
Class: Metabolism > Amino acid metabolism

Ornithine-ammonia cycle (module M00978, complete in this genome)
1) Ammonia => L-Glutamine. ATP + L-Glutamate + Ammonia <=> ADP + Orthophosphate + L-Glutamine (R00253, EC 6.3.1.2). Catalysed by glutamine synthetase: glnA (QI031_18980).
2) L-Glutamine => Carbamoyl phosphate. 2 ATP + L-Glutamine + HCO3- + H2O <=> 2 ADP + Orthophosphate + L-Glutamate + Carbamoyl phosphate (R00575, EC 6.3.5.5). Catalysed by carbamoyl-phosphate synthase large subunit: carB (QI031_25555); carbamoyl-phosphate synthase small subunit: carA (QI031_00985).
3) Carbamoyl phosphate => L-Citrulline. Carbamoyl phosphate + L-Ornithine <=> Orthophosphate + L-Citrulline (R01398, EC 2.1.3.3). Catalysed by ornithine carbamoyltransferase: argF (QI031_16780).
4) L-Citrulline => N-(L-Arginino)succinate. ATP + L-Citrulline + L-Aspartate <=> AMP + Diphosphate + N-(L-Arginino)succinate (R01954, EC 6.3.4.5). Catalysed by argininosuccinate synthase: QI031_27005.
5) N-(L-Arginino)succinate => L-Arginine. N-(L-Arginino)succinate <=> Fumarate + L-Arginine (R01086, EC 4.3.2.1). Catalysed by argininosuccinate lyase: argH (QI031_18810).
6) L-Arginine => CO2 + Ammonia. L-Arginine + 2 H2O <=> L-Ornithine + CO2 + 2 Ammonia (R13308, EC 3.5.3.27). Catalysed by arginine dihydrolase / ornithine cyclodeaminase: QI031_19375.

Ornithine biosynthesis, glutamate => ornithine (module M00028, complete in this genome)
1) L-Glutamate => N-Acetyl-L-glutamate. Acetyl-CoA + L-Glutamate <=> CoA + N-Acetyl-L-glutamate (R00259, EC 2.3.1.1). Catalysed by amino-acid N-acetyltransferase: QI031_15965; glutamate N-acetyltransferase / amino-acid N-acetyltransferase: argJ (QI031_04520).
2) N-Acetyl-L-glutamate => N-Acetyl-L-glutamate 5-phosphate. ATP + N-Acetyl-L-glutamate <=> ADP + N-Acetyl-L-glutamate 5-phosphate (R02649, EC 2.7.2.8). Catalysed by acetylglutamate kinase: argB (QI031_01595).
3) N-Acetyl-L-glutamate 5-phosphate => N-Acetyl-L-glutamate 5-semialdehyde. N-Acetyl-L-glutamate 5-semialdehyde + Orthophosphate + NADP+ <=> N-Acetyl-L-glutamate 5-phosphate + NADPH + H+ (R03443, EC 1.2.1.38). Catalysed by N-acetyl-gamma-glutamyl-phosphate reductase: argC (QI031_09815), argC (QI031_24115).
4) N-Acetyl-L-glutamate 5-semialdehyde => N-Acetylornithine. N-Acetylornithine + 2-Oxoglutarate <=> N-Acetyl-L-glutamate 5-semialdehyde + L-Glutamate (R02283, EC 2.6.1.11). Catalysed by acetylornithine/N-succinyldiaminopimelate aminotransferase: QI031_05320.
5) N-Acetylornithine <=> L-Ornithine. N-Acetylornithine + L-Glutamate <=> L-Ornithine + N-Acetyl-L-glutamate (R02282, EC 2.3.1.35). Catalysed by glutamate N-acetyltransferase / amino-acid N-acetyltransferase: argJ.

Further reactions
L-Glutamate <=> Ammonia. L-Glutamate + NAD+ + H2O <=> 2-Oxoglutarate + Ammonia + NADH + H+ (R00243, EC 1.4.1.3). Catalysed by glutamate dehydrogenase (NAD(P)+): QI031_29080.
L-Glutamate <=> Ammonia. L-Glutamate + NADP+ + H2O <=> 2-Oxoglutarate + Ammonia + NADPH + H+ (R00248, EC 1.4.1.3). Catalysed by glutamate dehydrogenase (NAD(P)+): QI031_29080.
L-Glutamine => Ammonia. L-Glutamine + H2O <=> L-Glutamate + Ammonia (R00256, EC 3.5.1.2, 6.3.5.5). Catalysed by glutaminase: glsA (QI031_02725), glsA (QI031_26380); carbamoyl-phosphate synthase large subunit: carB; carbamoyl-phosphate synthase small subunit: carA; phosphoribosylformylglycinamidine synthase subunit PurQ / glutaminase: purQ (QI031_20900).
Urea => Ammonia + HCO3-. Urea + 2 H2O <=> HCO3- + 2 Ammonia (R13420, EC 3.5.1.5). Catalysed by urease subunit alpha: ureC (QI031_03320); urease subunit beta: QI031_03075; urease subunit gamma: ureA (QI031_03080).
2-Oxoglutarate => L-Glutamate. L-Aspartate + 2-Oxoglutarate <=> Oxaloacetate + L-Glutamate (R00355, EC 2.6.1.1). Catalysed by aspartate aminotransferase: QI031_09350.

Modules complete in this genome
Ornithine biosynthesis, glutamate => ornithine (M00028)
Arginine biosynthesis, ornithine => arginine (M00844)
Ornithine-ammonia cycle (M00978)
